Gut microbiome atlas model msp_0332: alpha-Linolenic acid metabolism
Organism: unclassified Lachnospiraceae (metagenomic species pangenome msp_0332)
3 reactions.
The model file names no subsystems; reactions are grouped by the subsystem or pathway that their identifiers have in BiGG, VMH, KEGG or MetaCyc, so a group may be only a fragment of its pathway.

- H2O + trans-2-Enoyl-OPC8-CoA → 3-Hydroxy-OPC8-CoA in the cytosol. rxn07679 (EC 4.2.1.17, 4.2.1.74), no gene assigned.
- H2O + trans-2-Enoyl-OPC6-CoA → 3-Hydroxy-OPC6-CoA in the cytosol. rxn07683 (EC 4.2.1.17, 4.2.1.74), no gene assigned.
- H2O + trans-2-Enoyl-OPC4-CoA → 3-Hydroxy-OPC4-CoA in the cytosol. rxn07687 (EC 4.2.1.17, 4.2.1.74), no gene assigned.